Organism: Lachancea dasiensis. Proteins placed by automatic annotation (unreviewed entries).

Sub-pathway: phosphatidylglycerol from CDP-diacylglycerol
Step 1 of 2: CDP-diacylglycerol--glycerol-3-phosphate 1-phosphatidyltransferase (EC 2.7.8.5). Genes: LADA_0H16094G (A0A1G4K537)
  a CDP-1,2-diacyl-sn-glycerol + sn-glycerol 3-phosphate = a 1,2-diacyl-sn-glycero-3-phospho-(1'-sn-glycero-3'-phosphate) + CMP + H(+) [RHEA:12593]

Pathway: phosphatidylglycerol biosynthesis (phospholipid metabolism) in Lachancea dasiensis.
